MapMan bin: Protein translocation > chloroplast > inner envelope TIC translocation system > redox regulon complex > component Tic32
Species: Brassica rapa
Database: MapMan bin assignment (PLAZA 5.0)
Identifier: 23.1.3.5.1
Parent bin: Protein translocation > chloroplast > inner envelope TIC translocation system > redox regulon complex

Genes assigned to this bin (3):
- BraA01t01403Z
- BraA08t33584Z
- BraA09t38335Z
